Galactose metabolism in Phaeovulum veldkampii DSM 11550

Class: Carbohydrate metabolism. Proteins placed by automatic annotation (unreviewed entries).

Member: UDP-glucose 4-epimerase (EC 5.1.3.2). Genes: galE (C5F46_10745, A0A2T4JGX7)
  UDP-alpha-D-glucose = UDP-alpha-D-galactose [RHEA:22168]
